EIF5A hypusination in Fusarium nygamai

Class: Protein modification. Proteins placed by automatic annotation (unreviewed entries).

Member: deoxyhypusine monooxygenase (EC 1.14.99.29). Genes: LIA1 (FNYG_11086, A0A2K0W073)
  [eIF5A protein]-deoxyhypusine + AH2 + O2 = [eIF5A protein]-hypusine + A + H2O [RHEA:14101]
